AGORA2 Dorea longicatena ERR1022428: Alanine and aspartate metabolism
Organism: Dorea longicatena ERR1022428
7 reactions and 8 genes.

1. Alanine dehydrogenase (EC 1.4.1.1)
   L-alanine + Water + Nicotinamide adenine dinucleotide ⇌ proton + Nicotinamide adenine dinucleotide - reduced + Ammonium + Pyruvate  (cytosol)
   Genes: ERR1022428.contigs.RAST.CDS.2907

2. Alanine Racemase, EC 5.1.1.1
   L-alanine ⇌ D-alanine  (cytosol)
   Genes: ERR1022428.contigs.RAST.CDS.197

3. D-alanine--D-alanine ligase (EC 6.3.2.4)
   2 D-alanine + ATP → ADP + D-Alanyl-D-alanine + proton + hydrogenphosphate  (cytosol)

4. Argininosuccinate Synthase, EC 6.3.4.5
   L-aspartate + ATP + L-citrulline → AMP + N(omega)-(L-Arginino)succinate + proton + Diphosphate  (cytosol)
   Genes: ERR1022428.contigs.RAST.CDS.157

5. Argininosuccinate Lyase, EC 4.3.2.1
   N(omega)-(L-Arginino)succinate ⇌ L-arginine + Fumarate  (cytosol)
   Genes: ERR1022428.contigs.RAST.CDS.2652

6. asparagine synthetase, EC 6.3.1.1
   L-aspartate + ATP + Ammonium → AMP + L-asparagine + proton + Diphosphate  (cytosol)
   Genes: ERR1022428.contigs.RAST.CDS.3172

7. Aspartate Transaminase, EC 2.6.1.1
   2-Oxoglutarate + L-aspartate ⇌ L-glutamate + Oxaloacetate  (cytosol)
   Genes: ERR1022428.contigs.RAST.CDS.795 or ERR1022428.contigs.RAST.CDS.268 or ERR1022428.contigs.RAST.CDS.2329

Genes: ERR1022428.contigs.RAST.CDS.2907, ERR1022428.contigs.RAST.CDS.197, ERR1022428.contigs.RAST.CDS.2652, ERR1022428.contigs.RAST.CDS.157, ERR1022428.contigs.RAST.CDS.3172, ERR1022428.contigs.RAST.CDS.795, ERR1022428.contigs.RAST.CDS.268, ERR1022428.contigs.RAST.CDS.2329